Organism: Lotus japonicus
Source: MapMan bin assignment (PLAZA 5.0)

Genes assigned to this bin (4):
Lj3g0004583, LjContig00564g0002415, LjContig00564g0005363, LjContig00564g0005645

MapMan bin: RNA processing > RNA 3'-end processing > snRNA maturation > DSP snRNA processing complex > component DSP1
Identifier: 16.3.2.1.1
Parent bin: RNA processing > RNA 3'-end processing > snRNA maturation > DSP snRNA processing complex
